Peptidoglycan recycling in Caloranaerobacter azorensis DSM 13643

Class: Cell wall biogenesis. Proteins placed by automatic annotation (unreviewed entries).

Member: anhydro-N-acetylmuramic acid kinase (EC 2.7.1.170). Genes: anmK (SAMN02745135_00797, A0A1M5SZ10)
  1,6-anhydro-N-acetyl-beta-muramate + ATP + H2O = N-acetyl-D-muramate 6-phosphate + ADP + H(+) [RHEA:24952]
